A KEGG organism pathway
Organism: Candidatus Nucleicultrix amoebiphila (Prokaryotes > Bacteria > Alphaproteobacteria > Nucleicultrix)
Genes are placed on KEGG's reference pathway by orthology. The organism may not use every step.

[Genes]
  GQ61_02250: RNA-binding protein Hfq [K03666]
  GQ61_01675: hypothetical protein [K13061; EC 2.3.1.184]
  GQ61_01400: AMP-dependent synthetase [K01897; EC 6.2.1.3]
  GQ61_07855: hypothetical protein [K03217]
  GQ61_08475: preprotein translocase subunit SecE [K03073]
  GQ61_08640: preprotein translocase subunit SecY [K03076]
  GQ61_04545: hypothetical protein [K03210]
  GQ61_03970: preprotein translocase subunit SecA [K03070; EC 7.4.2.8]
  GQ61_02860: cell division protein FtsY [K03110]
  GQ61_02830: RNA-binding protein [K03106; EC 3.6.5.4]

Name of this pathway: Quorum sensing - Candidatus Nucleicultrix amoebiphila
KEGG pathway naf02024
Class: Cellular Processes > Cellular community - prokaryotes
